Vesicle trafficking > multi-pathway trafficking regulation > vesicle tethering > RAB-GTPase activities > B-class RAB GTPase
Marchantia polymorpha, MapMan bin assignment (MapMan store resource 538)

Identifier: 22.5.2.1.2
Parent bin: Vesicle trafficking > multi-pathway trafficking regulation > vesicle tethering > RAB-GTPase activities

Genes assigned to this bin (1):
- mapoly0170s0032
